Lysobacter sp. 5GHs7-4

Carbohydrate-active enzymes of this genome, by CAZy family (locus or protein name [GenBank protein]).
Taxonomy ID: 2904253
Lineage: cellular organisms; Bacteria; Pseudomonadati; Pseudomonadota; Gammaproteobacteria; Lysobacterales; Lysobacteraceae; Lysobacter; unclassified Lysobacter
Glycoside Hydrolases (GH) in 29 proteins; GlycosylTransferases (GT) in 43 proteins; Polysaccharide Lyases (PL) in 2 proteins; Carbohydrate Esterases (CE) in 7 proteins; Auxiliary Activitys (AA) in 1 proteins; Carbohydrate-Binding Modules (CBM) in 10 proteins

GH1 (1): LVB77_11245 [UHQ21273.1]
GH3 (1): LVB77_08980 (NagZ) [UHQ24793.1]
GH19 (5): LVB77_06000 [UHQ24247.1]; LVB77_10025 (fragment) [UHQ24979.1]; LVB77_14660 [UHQ21908.1]; LVB77_13185 (fragment) [UHQ21630.1]; LVB77_13195 [UHQ21632.1]
GH20 (2): LVB77_18090 [UHQ22543.1]; LVB77_02070 [UHQ23523.1]
GH23 (3): LVB77_03175 [UHQ23733.1]; LVB77_19465 [UHQ25253.1]; LVB77_16055 [UHQ22166.1]
GH23+CBM50 (2): LVB77_08655 [UHQ24737.1]; LVB77_13750 [UHQ21734.1]
GH25 (1): LVB77_20195 [UHQ22939.1]
GH31+CBM32+CBM51 (1): LVB77_20670 [UHQ23028.1]
GH47 (1): LVB77_18055 [UHQ22537.1]
GH65 (1): LVB77_11270 (PgmB) [UHQ21278.1]
GH92 (2): LVB77_20900 [UHQ23071.1]; LVB77_18085 [UHQ22542.1]
GH99 (1): LVB77_18050 [UHQ22536.1]
GH103 (1): LVB77_20155 (MltB) [UHQ22932.1]
GH108 (1): LVB77_12470 [UHQ21498.1]
GH109 (1): LVB77_20655 [UHQ23025.1]
GH144 (1): LVB77_13105 [UHQ21616.1]
GH186 (1): LVB77_08435 [UHQ24702.1]
GHnc (2): LVB77_20150 [UHQ22931.1]; LVB77_08870 (MltG) [UHQ24773.1]
GT1 (1): LVB77_19600 [UHQ22825.1]
GT2 (13): LVB77_19610 [UHQ22827.1]; LVB77_18185 [UHQ22562.1]; LVB77_02460 [UHQ23599.1]; LVB77_17315 [UHQ22404.1]; LVB77_20965 [UHQ23082.1]; LVB77_20960 [UHQ23081.1]; LVB77_02655 [UHQ23637.1]; LVB77_00505 [UHQ23228.1]; LVB77_00245 [UHQ23182.1]; LVB77_18760 [UHQ22665.1]; LVB77_09535 (PgaC) [UHQ24892.1]; LVB77_08440 (MdoH) [UHQ24703.1]; LVB77_18485 [UHQ25248.1]
GT2+GT2 (1): LVB77_06260 [UHQ24296.1]
GT2+GTnc (1): LVB77_05875 [UHQ24227.1]
GT4 (5): LVB77_04950 [UHQ24064.1]; LVB77_10380 [UHQ25048.1]; LVB77_08410 [UHQ24697.1]; LVB77_14140 [UHQ21805.1]; LVB77_14135 [UHQ21804.1]
GT4+GT2 (2): LVB77_18895 [UHQ22691.1]; LVB77_06275 [UHQ24299.1]
GT9 (1): LVB77_08710 [UHQ24746.1]
GT19 (1): LVB77_15225 (LpxB) [UHQ22014.1]
GT28 (1): LVB77_18315 (MurG) [UHQ22581.1]
GT30 (1): LVB77_04965 (WaaA) [UHQ24067.1]
GT41 (1): LVB77_06535 [UHQ24344.1]
GT51 (3): LVB77_18020 [UHQ22530.1]; LVB77_17320 (MtgA) [UHQ22405.1]; LVB77_05880 (MrcB) [UHQ25135.1]
GT119 (2): LVB77_18320 (FtsW) [UHQ22582.1]; LVB77_20160 (RodA) [UHQ22933.1]
GT121 (2): LVB77_04955 [UHQ24065.1]; LVB77_14145 [UHQ21806.1]
GTnc (4): LVB77_18190 [UHQ22563.1]; LVB77_18490 [UHQ22613.1]; LVB77_15250 [UHQ22019.1]; LVB77_14130 [UHQ21803.1]
GTnc+GTnc (1): LVB77_18885 [UHQ22689.1]
PL1 (2): LVB77_03230 [UHQ23742.1]; LVB77_03245 [UHQ23745.1]
CE4+GHnc (1): LVB77_09540 (PgaB) [UHQ24893.1]
CE8 (1): LVB77_03240 [UHQ23744.1]
CE9 (2): LVB77_20695 [UHQ23033.1]; LVB77_02005 (NagA) [UHQ23511.1]
CE11 (1): LVB77_18285 (LpxC) [UHQ22578.1]
CE12 (2): LVB77_03235 [UHQ23743.1]; LVB77_10455 [UHQ25061.1]
AA10+CBM73 (1): LVB77_21030 (fragment) [UHQ25268.1]
CBM13 (2): LVB77_20660 [UHQ23026.1]; LVB77_07100 [UHQ24446.1]
CBM50 (3): LVB77_01070 [UHQ23335.1]; LVB77_21000 [UHQ23088.1]; LVB77_07770 [UHQ24571.1]